Murein Biosynthesis in Methylomonas koyamae R 45383
Subsystem of EMBL GEMs Methylomonas koyamae R 45383, a genome-scale metabolic model of Methylomonas koyamae R 45383. It holds 13 reactions and 9 genes.
The model file names no subsystems; reactions are grouped by the subsystem or pathway that their identifiers have in BiGG, VMH, KEGG or MetaCyc, so a group may be only a fragment of its pathway.

1. N-Acetylneuraminate pyruvate-lyase, EC 2.5.1.56
   N-Acetyl-D-mannosamine + H2O + Phosphoenolpyruvate -> N-Acetylneuraminate + Phosphate  (cytosol)
   Genes: WP_064030693.1

2. Murein D,D-carboxypeptidase (murein5p3p) (periplasm), EC 3.4.16.4
   H2O + Two linked disacharide pentapeptide and tripeptide murein units (uncrosslinked, middle of chain) -> D-Alanine + Two linked disacharide tetrapeptide and tripeptide murein units (uncrosslinked, middle of chain)  (periplasm)
   Genes: WP_064024270.1 or WP_064029622.1

3. Murein L,D-carboxypeptidase (murein4p3p) (periplasm), EC 3.4.17.13
   H2O + Two linked disacharide tetrapeptide and tripeptide murein units (uncrosslinked, middle of chain) -> D-Alanine + Two linked disacharide tripeptide murein units (uncrosslinked, middle of chain)  (periplasm)

4. Murein polymerizing transglycosylase
   2 Undecaprenyl-diphospho-N-acetylmuramoyl-(N-acetylglucosamine)-L-ala-D-glu-meso-2,6-diaminopimeloyl-D-ala-D-ala [cytosol] -> 2 H+ [cytosol] + 2 Undecaprenyl diphosphate [cytosol] + Two linked disacharide pentapeptide murein units (uncrosslinked, middle of chain) [periplasm]
   Genes: WP_064024029.1 or WP_082885471.1 or (WP_064024029.1 and WP_064025276.1) or (WP_064025276.1 and WP_082885471.1)

5. Murein crosslinking transpeptidase 1A:(A2pm->D-ala) (periplasm)
   Two linked disacharide pentapeptide murein units (uncrosslinked, middle of chain) -> D-Alanine + Two disacharide linked murein units, pentapeptide crosslinked tetrapeptide (A2pm->D-ala) (middle of chain)  (periplasm)
   Genes: WP_064023928.1 or WP_064024029.1 or WP_064028494.1 or WP_082885471.1

6. Murein D,D-carboxypeptidase (murein5px4p) (periplasm), EC 3.4.16.4
   H2O + Two disacharide linked murein units, pentapeptide crosslinked tetrapeptide (A2pm->D-ala) (middle of chain) -> D-Alanine + Two disacharide linked murein units, tetrapeptide corsslinked tetrapeptide (A2pm->D-ala) (middle of chain)  (periplasm)
   Genes: WP_064024270.1 or WP_064029622.1

7. Murein crosslinking transpeptidase 1B:(A2pm->A2pm) (periplasm)
   Two linked disacharide pentapeptide murein units (uncrosslinked, middle of chain) -> D-Alanyl-D-alanine + Two disacharide linked murein units, pentapeptide corsslinked tripeptide (A2pm->A2pm) (middle of chain)  (periplasm)
   Genes: WP_064024029.1 or WP_082885471.1

8. Murein D,D-carboxypeptidase (murein5p5p) (periplasm), EC 3.4.16.4
   H2O + Two linked disacharide pentapeptide murein units (uncrosslinked, middle of chain) -> D-Alanine + Two linked disacharide pentapeptide and tetrapeptide murein units (uncrosslinked, middle of chain)  (periplasm)
   Genes: WP_064024270.1 or WP_064029622.1

9. Murein D,D-carboxypeptidase (murein5p4p) (periplasm), EC 3.4.16.4
   H2O + Two linked disacharide pentapeptide and tetrapeptide murein units (uncrosslinked, middle of chain) -> D-Alanine + Two linked disacharide tetrapeptide murein units (uncrosslinked, middle of chain)  (periplasm)
   Genes: WP_064024270.1 or WP_064029622.1

10. Murein L,D-carboxypeptidase (murein4p4p) (periplasm), EC 3.4.17.13
   H2O + Two linked disacharide tetrapeptide murein units (uncrosslinked, middle of chain) -> D-Alanine + Two linked disacharide tetrapeptide and tripeptide murein units (uncrosslinked, middle of chain)  (periplasm)

11. Murein polymerizing transglycosylase 2 (three linked units)
   Undecaprenyl-diphospho-N-acetylmuramoyl-(N-acetylglucosamine)-L-ala-D-glu-meso-2,6-diaminopimeloyl-D-ala-D-ala [cytosol] + Two linked disacharide pentapeptide murein units (uncrosslinked, middle of chain) [periplasm] -> H+ [cytosol] + Undecaprenyl diphosphate [cytosol] + Three linked disacharide pentapeptide murein units (uncrosslinked, middle of chain) [periplasm]
   Genes: WP_064024029.1 or WP_082885414.1 or WP_082885471.1 or (WP_064024029.1 and WP_064025276.1) or (WP_064025276.1 and WP_082885471.1)

12. Murein crosslinking transpeptidase 1A:(A2pm->D-ala) (periplasm)
   Three linked disacharide pentapeptide murein units (uncrosslinked, middle of chain) -> 2 D-Alanine + Three disacharide linked murein units (pentapeptide crosslinked tetrapeptide (A2pm->D-ala) tetrapeptide corsslinked tetrapeptide (A2pm->D-ala)) (middle of chain)  (periplasm)
   Genes: WP_064023928.1 or WP_064024029.1 or WP_064028494.1 or WP_082885471.1

13. Murein D,D-carboxypeptidase (murein5px4px4p) (periplasm), EC 3.4.16.4
   H2O + Three disacharide linked murein units (pentapeptide crosslinked tetrapeptide (A2pm->D-ala) tetrapeptide corsslinked tetrapeptide (A2pm->D-ala)) (middle of chain) -> D-Alanine + Three disacharide linked murein units (tetrapeptide crosslinked tetrapeptide (A2pm->D-ala) & tetrapeptide corsslinked tetrapeptide (A2pm->D-ala)) (middle of chain)  (periplasm)
   Genes: WP_064024270.1 or WP_064029622.1

Genes: WP_064030693.1, WP_064023928.1, WP_064024029.1, WP_064028494.1, WP_082885471.1, WP_064024270.1, WP_064029622.1, WP_064025276.1, WP_082885414.1